L-lysine biosynthesis via DAP pathway in Dinghuibacter silviterrae

Class: Amino-acid biosynthesis. Proteins placed by automatic annotation (unreviewed entries).

Sub-pathway: (S)-tetrahydrodipicolinate from L-aspartate
Step 1 of 4: aspartate kinase (EC 2.7.2.4). Genes: EDB95_3536 (A0A4R8DE81), EDB95_2144 (A0A4V3GLW4)
  L-aspartate + ATP = 4-phospho-L-aspartate + ADP [RHEA:23776]
Step 1 of 4: aspartate kinase (EC 2.7.2.4); homoserine dehydrogenase (EC 1.1.1.3). Genes: EDB95_2078 (A0A4R8DUF5)
  L-aspartate + ATP = 4-phospho-L-aspartate + ADP [RHEA:23776]
  L-homoserine + NAD(+) = L-aspartate 4-semialdehyde + NADH + H(+) [RHEA:15757]
  L-homoserine + NADP(+) = L-aspartate 4-semialdehyde + NADPH + H(+) [RHEA:15761]
Step 2 of 4: aspartate-semialdehyde dehydrogenase (EC 1.2.1.11). Genes: asd (EDB95_0972, A0A4R8DQ99)
  L-aspartate 4-semialdehyde + phosphate + NADP(+) = 4-phospho-L-aspartate + NADPH + H(+) [RHEA:24284]
Step 3 of 4: 4-hydroxy-tetrahydrodipicolinate synthase (EC 4.3.3.7). Genes: dapA (EDB95_3816, A0A4R8DEX0)
  L-aspartate 4-semialdehyde + pyruvate = (2S,4S)-4-hydroxy-2,3,4,5-tetrahydrodipicolinate + H2O + H(+) [RHEA:34171]

Sub-pathway: DL-2,6-diaminopimelate from LL-2,6-diaminopimelate
Step 1 of 1: diaminopimelate epimerase (EC 5.1.1.7). Genes: dapF (EDB95_4487, A0A4R8DG99)
  (2S,6S)-2,6-diaminopimelate = meso-2,6-diaminopimelate [RHEA:15393]

Sub-pathway: L-lysine from DL-2,6-diaminopimelate
Step 1 of 1: diaminopimelate decarboxylase (EC 4.1.1.20). Genes: lysA (EDB95_0153, A0A4R8DN70)
  meso-2,6-diaminopimelate + H(+) = L-lysine + CO2 [RHEA:15101]
